Pathway: Terpenoid backbone biosynthesis - Streptomyces violaceusniger
KEGG pathway svl00900
Organism: Streptomyces violaceusniger (Prokaryotes > Bacteria > Actinomycetota > Streptomyces)
Derived from the reference map by orthology, which does not show that the pathway is active here.
Class: Metabolism > Metabolism of terpenoids and polyketides

## C5 isoprenoid biosynthesis, non-mevalonate pathway (module M00096, complete in this genome)
(1) D-Glyceraldehyde 3-phosphate + Pyruvate <=> 1-Deoxy-D-xylulose 5-phosphate. Pyruvate + D-Glyceraldehyde 3-phosphate <=> 1-Deoxy-D-xylulose 5-phosphate + CO2 (R05636, EC 2.2.1.7). Catalysed by 1-deoxy-D-xylulose-5-phosphate synthase: Strvi_2291, Strvi_2871, Strvi_4656.
(2) 1-Deoxy-D-xylulose 5-phosphate => 2-C-Methyl-D-erythritol 4-phosphate. 2-C-Methyl-D-erythritol 4-phosphate + NADP+ <=> 1-Deoxy-D-xylulose 5-phosphate + NADPH + H+ (R05688, EC 1.1.1.267). Catalysed by 1-deoxy-D-xylulose-5-phosphate reductoisomerase: Strvi_2021.
(3) 2-C-Methyl-D-erythritol 4-phosphate => 4-(Cytidine 5'-diphospho)-2-C-methyl-D-erythritol. 2-C-Methyl-D-erythritol 4-phosphate + CTP <=> 4-(Cytidine 5'-diphospho)-2-C-methyl-D-erythritol + Diphosphate (R05633, EC 2.7.7.60). Catalysed by 2-C-methyl-D-erythritol 4-phosphate cytidylyltransferase: Strvi_8821.
(4) 4-(Cytidine 5'-diphospho)-2-C-methyl-D-erythritol => 2-Phospho-4-(cytidine 5'-diphospho)-2-C-methyl-D-erythritol. 4-(Cytidine 5'-diphospho)-2-C-methyl-D-erythritol + ATP <=> 2-Phospho-4-(cytidine 5'-diphospho)-2-C-methyl-D-erythritol + ADP (R05634, EC 2.7.1.148). Catalysed by 4-diphosphocytidyl-2-C-methyl-D-erythritol kinase: Strvi_1142.
(5) 2-Phospho-4-(cytidine 5'-diphospho)-2-C-methyl-D-erythritol => 2-C-Methyl-D-erythritol 2,4-cyclodiphosphate. 2-Phospho-4-(cytidine 5'-diphospho)-2-C-methyl-D-erythritol <=> 2-C-Methyl-D-erythritol 2,4-cyclodiphosphate + CMP (R05637, EC 4.6.1.12). Catalysed by 2-C-methyl-D-erythritol 2,4-cyclodiphosphate synthase: Strvi_8820.
(6) 2-C-Methyl-D-erythritol 2,4-cyclodiphosphate => 1-Hydroxy-2-methyl-2-butenyl 4-diphosphate. 2-C-Methyl-D-erythritol 2,4-cyclodiphosphate + 2 Reduced ferredoxin <=> 1-Hydroxy-2-methyl-2-butenyl 4-diphosphate + H2O + 2 Oxidized ferredoxin (R08689, EC 1.17.7.1). Catalysed by (E)-4-hydroxy-3-methylbut-2-enyl-diphosphate synthase: Strvi_2023, Strvi_2870. Alternatively: 1-Hydroxy-2-methyl-2-butenyl 4-diphosphate + H2O + Oxidized flavodoxin <=> 2-C-Methyl-D-erythritol 2,4-cyclodiphosphate + Reduced flavodoxin (R10859, EC 1.17.7.3). Catalysed by (E)-4-hydroxy-3-methylbut-2-enyl-diphosphate synthase: Strvi_2023, Strvi_2870.
(7) 1-Hydroxy-2-methyl-2-butenyl 4-diphosphate => Isopentenyl diphosphate. 1-Hydroxy-2-methyl-2-butenyl 4-diphosphate + 2 Reduced ferredoxin + 2 H+ <=> Isopentenyl diphosphate + 2 Oxidized ferredoxin + H2O (R05884, EC 1.17.7.4). Catalysed by 4-hydroxy-3-methylbut-2-en-1-yl diphosphate reductase: Strvi_1367.
(8) Isopentenyl diphosphate <=> Dimethylallyl diphosphate (R01123, EC 5.3.3.2). Catalysed by isopentenyl-diphosphate Delta-isomerase: Strvi_2842.

## C10-C20 isoprenoid biosynthesis, bacteria (module M00364, complete in this genome)
(1) Dimethylallyl diphosphate + Isopentenyl diphosphate => Geranyl diphosphate. Dimethylallyl diphosphate + Isopentenyl diphosphate <=> Diphosphate + Geranyl diphosphate (R01658, EC 2.5.1.1). Catalysed by geranylgeranyl diphosphate synthase, type I: Strvi_2866, Strvi_5335, Strvi_5778, Strvi_6168.
(2) Geranyl diphosphate + Isopentenyl diphosphate => trans,trans-Farnesyl diphosphate. Geranyl diphosphate + Isopentenyl diphosphate <=> Diphosphate + trans,trans-Farnesyl diphosphate (R02003, EC 2.5.1.10). Catalysed by geranylgeranyl diphosphate synthase, type I: Strvi_2866, Strvi_5335, Strvi_5778, Strvi_6168.
(3) trans,trans-Farnesyl diphosphate + Isopentenyl diphosphate => Geranylgeranyl diphosphate. trans,trans-Farnesyl diphosphate + Isopentenyl diphosphate <=> Diphosphate + Geranylgeranyl diphosphate (R02061, EC 2.5.1.29). Catalysed by geranylgeranyl diphosphate synthase, type I: Strvi_2866, Strvi_5335, Strvi_5778, Strvi_6168.

## Further reactions
Acetyl-CoA <=> Acetoacetyl-CoA. 2 Acetyl-CoA <=> CoA + Acetoacetyl-CoA (R00238, EC 2.3.1.9). Catalysed by acetyl-CoA C-acetyltransferase: Strvi_1703, Strvi_3832, Strvi_2825, Strvi_3338, Strvi_7418, Strvi_5751, Strvi_8489.
trans-Anhydromevalonate 5-phosphate => Isopentenyl phosphate. trans-Anhydromevalonate 5-phosphate <=> Isopentenyl phosphate + CO2 (R12895, EC 4.1.1.126). Catalysed by flavin prenyltransferase: Strvi_0747, Strvi_5031.
Geranyl diphosphate + Isopentenyl diphosphate => 2-cis,6-trans-Farnesyl diphosphate. Geranyl diphosphate + Isopentenyl diphosphate <=> 2-cis,6-trans-Farnesyl diphosphate + Diphosphate (R08528, EC 2.5.1.68). Catalysed by short-chain Z-isoprenyl diphosphate synthase: Strvi_1338.
1-Hydroxy-2-methyl-2-butenyl 4-diphosphate => Dimethylallyl diphosphate. Dimethylallyl diphosphate + 2 Oxidized ferredoxin + H2O <=> 1-Hydroxy-2-methyl-2-butenyl 4-diphosphate + 2 Reduced ferredoxin + 2 H+ (R08210, EC 1.17.7.4). Catalysed by 4-hydroxy-3-methylbut-2-en-1-yl diphosphate reductase: Strvi_1367.
trans,trans-Farnesyl diphosphate => di-trans,poly-cis-Undecaprenyl diphosphate. trans,trans-Farnesyl diphosphate + 8 Isopentenyl diphosphate <=> di-trans,poly-cis-Undecaprenyl diphosphate + 8 Diphosphate (R06447, EC 2.5.1.31). Catalysed by undecaprenyl diphosphate synthase: Strvi_7798.

## Modules complete in this genome
C10-C20 isoprenoid biosynthesis, bacteria (M00364)
C10-C20 isoprenoid biosynthesis, archaea (M00365)
C5 isoprenoid biosynthesis, non-mevalonate pathway (M00096)
